Pathway: Biotin metabolism - Methyloceanibacter caenitepidi
KEGG pathway mcg00780
Organism: Methyloceanibacter caenitepidi (Prokaryotes > Bacteria > Alphaproteobacteria > Methyloceanibacter)
The steps and any description are KEGG's general ones. This genome's genes are matched to them by orthology.
Only part of this genome's gene assignments is listed here.
Class: Metabolism > Metabolism of cofactors and vitamins

Pimeloyl-ACP biosynthesis, BioC-BioH pathway, malonyl-ACP => pimeloyl-ACP (module M00572, complete in this genome)
1) Malonyl-[acyl-carrier protein] => Malonyl-[acp] methyl ester. S-Adenosyl-L-methionine + Malonyl-[acyl-carrier protein] <=> S-Adenosyl-L-homocysteine + Malonyl-[acp] methyl ester (R09543, EC 2.1.1.197). Catalysed by malonyl-CoA O-methyltransferase: GL4_1637.
2) Malonyl-[acp] methyl ester => 3-Ketoglutaryl-[acp] methyl ester. Malonyl-[acp] methyl ester + Malonyl-[acyl-carrier protein] <=> 3-Ketoglutaryl-[acp] methyl ester + CO2 + Acyl-carrier protein (R10115, EC 2.3.1.179, 2.3.1.41). Catalysed by 3-oxoacyl-[acyl-carrier-protein] synthase I: GL4_0697; 3-oxoacyl-[acyl-carrier-protein] synthase II: GL4_2163.
3) 3-Ketoglutaryl-[acp] methyl ester => 3-Hydroxyglutaryl-[acp] methyl ester. Reaction R10116.
4) 3-Hydroxyglutaryl-[acp] methyl ester => Enoylglutaryl-[acp] methyl ester. 3-Hydroxyglutaryl-[acp] methyl ester <=> Enoylglutaryl-[acp] methyl ester + H2O (R10117, EC 4.2.1.59). Catalysed by 3-hydroxyacyl-[acyl-carrier-protein] dehydratase: GL4_2100.
5) Enoylglutaryl-[acp] methyl ester => Glutaryl-[acp] methyl ester. Reaction R10118.
6) Glutaryl-[acp] methyl ester => 3-Ketopimeloyl-[acp] methyl ester. Glutaryl-[acp] methyl ester + Malonyl-[acyl-carrier protein] <=> 3-Ketopimeloyl-[acp] methyl ester + CO2 + Acyl-carrier protein (R10119, EC 2.3.1.179, 2.3.1.41). Catalysed by 3-oxoacyl-[acyl-carrier-protein] synthase I: GL4_0697; 3-oxoacyl-[acyl-carrier-protein] synthase II: GL4_2163.
7) 3-Ketopimeloyl-[acp] methyl ester => 3-Hydroxypimeloyl-[acp] methyl ester. Reaction R10120.
8) 3-Hydroxypimeloyl-[acp] methyl ester => Enoylpimeloyl-[acp] methyl ester. 3-Hydroxypimeloyl-[acp] methyl ester <=> Enoylpimeloyl-[acp] methyl ester + H2O (R10121, EC 4.2.1.59). Catalysed by 3-hydroxyacyl-[acyl-carrier-protein] dehydratase: GL4_2100.
9) Enoylpimeloyl-[acp] methyl ester => Pimeloyl-[acyl-carrier protein] methyl ester. Reaction R10122.
10) Pimeloyl-[acyl-carrier protein] methyl ester => Pimeloyl-[acyl-carrier protein]. Pimeloyl-[acyl-carrier protein] methyl ester + H2O <=> Pimeloyl-[acyl-carrier protein] + Methanol (R09725, EC 3.1.1.85). Catalysed by pimeloyl-[acyl-carrier protein] methyl ester esterase: GL4_1636.

Biotin biosynthesis, pimeloyl-ACP/CoA => biotin (module M00123, complete in this genome)
1) Pimeloyl-[acyl-carrier protein] => 8-Amino-7-oxononanoate. Pimeloyl-[acyl-carrier protein] + L-Alanine <=> 8-Amino-7-oxononanoate + Acyl-carrier protein + CO2 (R10124, EC 2.3.1.47). Catalysed by 8-amino-7-oxononanoate synthase: GL4_1635.
2) New starting compound: Pimeloyl-CoA => 8-Amino-7-oxononanoate. Pimeloyl-CoA + L-Alanine <=> 8-Amino-7-oxononanoate + CoA + CO2 (R03210, EC 2.3.1.47). Catalysed by 8-amino-7-oxononanoate synthase: GL4_1635.
3) 8-Amino-7-oxononanoate => 7,8-Diaminononanoate. S-Adenosyl-L-methionine + 8-Amino-7-oxononanoate <=> S-Adenosyl-4-methylthio-2-oxobutanoate + 7,8-Diaminononanoate (R03231, EC 2.6.1.62). Catalysed by adenosylmethionine---8-amino-7-oxononanoate aminotransferase: GL4_1638.
4) 7,8-Diaminononanoate => Dethiobiotin. ATP + 7,8-Diaminononanoate + CO2 <=> ADP + Orthophosphate + Dethiobiotin (R03182, EC 6.3.3.3). Catalysed by dethiobiotin synthetase: GL4_1639.
5) Dethiobiotin => Biotin. Dethiobiotin + Sulfur donor + 2 S-Adenosyl-L-methionine + 2 e- + 2 H+ <=> Biotin + 2 L-Methionine + 2 5'-Deoxyadenosine (R01078, EC 2.8.1.6). Catalysed by biotin synthase: GL4_1634.

Further reactions
* 8-Amino-7-(carboxyamino)nonanoate => Dethiobiotin. 8-Amino-7-(carboxyamino)nonanoate + ATP <=> Dethiobiotin + ADP + Orthophosphate (R12934, EC 6.3.3.3). Catalysed by dethiobiotin synthetase: GL4_1639.
* Biotin => Biotinyl-5'-AMP. ATP + Biotin <=> Diphosphate + Biotinyl-5'-AMP (R01074, EC 6.3.4.15). Catalysed by BirA family transcriptional regulator, biotin operon repressor / biotin---[acetyl-CoA-carboxylase] ligase: GL4_2082.
* Biotinyl-5'-AMP => Holo-[carboxylase]. Biotinyl-5'-AMP + Apo-[carboxylase] <=> AMP + Holo-[carboxylase] (R05145, EC 6.3.4.15). Catalysed by BirA family transcriptional regulator, biotin operon repressor / biotin---[acetyl-CoA-carboxylase] ligase: GL4_2082.

Modules complete in this genome
* Biotin biosynthesis, pimeloyl-ACP/CoA => biotin (M00123)
* Pimeloyl-ACP biosynthesis, BioC-BioH pathway, malonyl-ACP => pimeloyl-ACP (M00572)
